Glycolysis / Gluconeogenesis in Photobacterium halotolerans DSM 18316
Subsystem of EMBL GEMs Photobacterium halotolerans DSM 18316, a genome-scale metabolic model of Photobacterium halotolerans DSM 18316. It holds 19 reactions and 27 genes.
The model file names no subsystems; reactions are grouped by the subsystem or pathway that their identifiers have in BiGG, VMH, KEGG or MetaCyc, so a group may be only a fragment of its pathway.

reaction | equation | compartment | EC | gene rule | PMID
ENO: Enolase | D-Glycerate 2-phosphate <=> H2O + Phosphoenolpyruvate | cytosol | 4.2.1.11 | WP_027253560.1 | -
PYK: Pyruvate kinase | ADP + H+ + Phosphoenolpyruvate => ATP + Pyruvate | cytosol | 2.7.1.40 | WP_027251782.1 or WP_027253347.1 or WP_027253506.1 | -
PDH: Pyruvate dehydrogenase | Coenzyme A + Nicotinamide adenine dinucleotide + Pyruvate => Acetyl-CoA + CO2 + Nicotinamide adenine dinucleotide - reduced | cytosol | 2.3.1.12 | WP_027253654.1 and WP_027253655.1 and WP_027253656.1 | -
PPS: Phosphoenolpyruvate synthase | ATP + H2O + Pyruvate => AMP + 2 H+ + Phosphoenolpyruvate + Phosphate | cytosol | 2.7.9.2 | WP_027252279.1 or WP_081669248.1 | -
G6PI3: Glucose 6 phosphate isomerase | Beta D glucose 6 phosphate <=> D-Fructose 6-phosphate | cytosol | 5.3.1.9 | - | -
PFK: Phosphofructokinase | ATP + D-Fructose 6-phosphate => ADP + D-Fructose 1,6-bisphosphate + H+ | cytosol | 2.7.1.11 | WP_027250596.1 | -
FBA: Fructose-bisphosphate aldolase | D-Fructose 1,6-bisphosphate <=> Dihydroxyacetone phosphate + Glyceraldehyde 3-phosphate | cytosol | 4.1.2.13 | WP_027251177.1 or WP_027253596.1 | -
TPI: Triose-phosphate isomerase | Dihydroxyacetone phosphate <=> Glyceraldehyde 3-phosphate | cytosol | 5.3.1.1 | WP_027250599.1 | -
GAPD: Glyceraldehyde-3-phosphate dehydrogenase | Glyceraldehyde 3-phosphate + Nicotinamide adenine dinucleotide + Phosphate <=> 3-Phospho-D-glyceroyl phosphate + H+ + Nicotinamide adenine dinucleotide - reduced | cytosol | 1.2.1.59 | WP_027251869.1 or WP_027252269.1 or WP_027252825.1 | -
GAPDi_nadp: Glyceraldehyde-3-phosphate dehydrogenase (NAD(P)+) (phosphorylating) | 3-Phospho-D-glyceroyl phosphate + H+ + Nicotinamide adenine dinucleotide phosphate - reduced => Glyceraldehyde 3-phosphate + Nicotinamide adenine dinucleotide phosphate + Phosphate | cytosol | 1.2.1.59 | WP_027251869.1 | -
PGK: Phosphoglycerate kinase | 3-Phospho-D-glycerate + ATP <=> 3-Phospho-D-glyceroyl phosphate + ADP | cytosol | 2.7.2.3 | WP_027253597.1 | -
FBP: Fructose-bisphosphatase | D-Fructose 1,6-bisphosphate + H2O => D-Fructose 6-phosphate + Phosphate | cytosol | 3.1.3.11 | WP_027250604.1 or WP_027251822.1 | -
PGI: Glucose-6-phosphate isomerase | D-Glucose 6-phosphate <=> D-Fructose 6-phosphate | cytosol | 5.3.1.9 | WP_036760151.1 | -
HEX1: Hexokinase (D-glucose:ATP) | ATP + D-Glucose => ADP + D-Glucose 6-phosphate + H+ | cytosol | 2.7.1.2 | WP_027252493.1 or WP_027252649.1 | -
PGM: Phosphoglycerate mutase | D-Glycerate 2-phosphate <=> 3-Phospho-D-glycerate | cytosol | 5.4.2.12 | WP_027253103.1 or WP_036758304.1 | -
GLBRAN2: 1,4-alpha-glucan branching enzyme (glycogen -> bglycogen) | Glycogen => Branching glycogen | cytosol | 2.4.1.18 | WP_081669213.1 | -
GLCP2: Glycogen phosphorylase | Branching glycogen + Phosphate => D-Glucose 1-phosphate | cytosol | 2.4.1.1 | WP_081669208.1 | -
GLDBRAN2: Glycogen debranching enzyme (bglycogen -> glycogen) | Branching glycogen => Glycogen | cytosol | 2.4.1.18 | WP_036759024.1 | -
GLCP: Glycogen phosphorylase | Glycogen + Phosphate => D-Glucose 1-phosphate | cytosol | - | WP_081669208.1 or WP_081669213.1 | -

Genes: WP_027253560.1, WP_027251177.1, WP_027253596.1, WP_027250604.1, WP_027251822.1, WP_027251869.1, WP_027252269.1, WP_027252825.1, WP_081669213.1, WP_081669208.1, WP_036759024.1, WP_027252493.1, WP_027252649.1, WP_027253654.1, WP_027253655.1, WP_027253656.1, WP_027250596.1, WP_036760151.1, WP_027253597.1, WP_027253103.1, WP_036758304.1, WP_027252279.1, WP_081669248.1, WP_027251782.1, WP_027253347.1, WP_027253506.1, WP_027250599.1